Vesicle trafficking > post-Golgi trafficking > vesicle tethering > RAB5-RAB7-dependent pathway > small GTPase (RAB5)
Physcomitrium patens, MapMan bin assignment (PLAZA 5.0)

Identifier: 22.3.4.5.1
Parent bin: Vesicle trafficking > post-Golgi trafficking > vesicle tethering > RAB5-RAB7-dependent pathway

Genes assigned to this bin (5):
- LOC112282939 (ras-related protein RHN1)
- LOC112284713 (ras-related protein RABF1)
- LOC112289073 (ras-related protein RABF1)
- LOC112283481 (ras-related protein RABF1)
- LOC112284058 (ras-related protein RHN1)
